Organism: Schrenkiella parvula
Source: MapMan bin assignment (PLAZA 5.0)

Large subunit alpha (2):
Sp6g22650, Sp5g15820

Large subunit beta (2):
Sp7g21360, Sp6g06070

Medium subunit mu (1):
Sp2g11460

Small subunit sigma (2):
Sp2g06950, SpUn0014_0100

MapMan bin: Vesicle trafficking > post-Golgi trafficking > clathrin coated vesicle (CCV) machinery > AP-2 cargo adaptor complex
Identifier: 22.3.1.3
Parent bin: Vesicle trafficking > post-Golgi trafficking > clathrin coated vesicle (CCV) machinery
Child terms with annotated genes: Vesicle trafficking > post-Golgi trafficking > clathrin coated vesicle (CCV) machinery > AP-2 cargo adaptor complex > large subunit alpha (AP2A) (2); Vesicle trafficking > post-Golgi trafficking > clathrin coated vesicle (CCV) machinery > AP-2 cargo adaptor complex > large subunit beta (AP1/2B) (2); Vesicle trafficking > post-Golgi trafficking > clathrin coated vesicle (CCV) machinery > AP-2 cargo adaptor complex > medium subunit mu (AP2M) (1); Vesicle trafficking > post-Golgi trafficking > clathrin coated vesicle (CCV) machinery > AP-2 cargo adaptor complex > small subunit sigma (AP2S) (2)
